# NF-kappa B signaling pathway - Dipodomys merriami (Merriam's kangaroo rat)
KEGG pathway dmer04064
Organism: Dipodomys merriami (Merriam's kangaroo rat) (Eukaryotes > Animals > Mammals > Rodents)
Projected from a reference pathway through KEGG orthologs, so not all of it need apply to this organism.
Only part of this genome's gene assignments is listed here.
Class: Environmental Information Processing > Signal transduction

Nuclear factor-kappa B (NF-kappa B) is the generic name of a family of transcription factors that function as dimers and regulate genes involved in immunity, inflammation and cell survival. There are several pathways leading to NF-kappa B-activation. The canonical pathway is induced by tumour necrosis factor-alpha (TNF-alpha), interleukin-1 (IL-1) or byproducts of bacterial and viral infections. This pathway relies on IKK- mediated IkappaB-alpha phosphorylation on Ser32 and 36, leading to its degradation, which allows the p50/p65 NF-kappa B dimer to enter the nucleus and activate gene transcription. Atypical pathways are IKK-independent and rely on phosphorylation of IkappaB-alpha on Tyr42 or on Ser residues in IkappaB-alpha PEST domain. The non-canonical pathway is triggered by particular members of the TNFR superfamily, such as lymphotoxin-beta (LT-beta) or BAFF. It involves NIK and IKK-alpha-mediated p100 phosphorylation and processing to p52, resulting in nuclear translocation of p52/RelB heterodimers.

## Interactions and regulation (reference wiring, genes placed by orthology)
- Key: -> activation, -| inhibition, => induced expression, =| repressed expression, --- binding, -+- dissociation, ..> indirect effect, -/- lost interaction, ... state change.
- Il1b -> Il1r1
- Il1r1 -> the complex of Irak1/Irak4 + Myd88 + Traf6
- the complex of Irak1/Irak4 + Myd88 + Traf6 -> the complex of Tab1/Tab2/Tab3 + Map3k7
- Syk -> Btk (phosphorylation)
- Prkcb -> Card10/Card11/Card14 (phosphorylation)
- Tnf -> Tnfrsf1a
- Tnfrsf1a -> the complex of Traf2/Traf5 + Ripk1 + 138815423 [TRADD]
- the complex of Traf2/Traf5 + Ripk1 + 138815423 [TRADD] -> the complex of Tab1/Tab2/Tab3 + Map3k7
- Eda -> Edar
- Edar --- Edaradd
- Edaradd --- Traf6
- Traf6 -> the complex of Tab1/Tab2/Tab3 + Map3k7
- Eda -> Eda2r
- Eda2r --- the complex of Traf3 + Traf6
- the complex of Traf3 + Traf6 -> the complex of Tab1/Tab2/Tab3 + Map3k7
- 138824460 [BIRC2_3] ubiquitinates Ripk1
- Cyld -| Traf6
- Map3k7 -> Ikbkb (phosphorylation)
- Ikbkb phosphorylates Nfkbia
- Nfkbia -+- the complex of Nfkb1 + 138818806 [RELA]
- the complex of Nfkb1 + 138818806 [RELA] => 138824460 [BIRC2_3]; Xiap; Bcl2l1; Bcl2; Gadd45a group (Gadd45a, Gadd45g, 138807585 [GADD45], 138813927 [GADD45]); Traf1/Traf2/138821396 [TRAF1]; Bcl2a1; Nfkb2; Cxcl8; Il1b; Tnf; Tnfaip3; Nfkbia; Ptgs2; Ccl4; 138821058 [CXCL1_2_3]/138821074 [CXCL1_2_3]; Vcam1/138804444 [VCAM1]
- Nfkb1 => Cflar
- Cd14 -> Tlr4
- Tlr4 -> the complex of Tirap/138826587 [TIRAP] + Myd88; the complex of Ticam2 + Ticam1
- the complex of Ticam2 + Ticam1 -> the complex of Ripk1 + Traf6
- the complex of Ripk1 + Traf6 -> the complex of Tab1/Tab2/Tab3 + Map3k7
- the complex of Tirap/138826587 [TIRAP] + Myd88 -> the complex of Irak1/Irak4 + Traf6
- the complex of Irak1/Irak4 + Traf6 -> the complex of Tab1/Tab2/Tab3 + Map3k7
- Trim25/138807487 [TRIM25] ubiquitinates Rigi
- Rigi -> Traf2/Traf6
- Traf2/Traf6 -> the complex of Tab1/Tab2/Tab3 + Map3k7
- 138812913 [PPP1R13L] -| 138818806 [RELA]
- Cd40lg -> Cd40
- Cd40 --- Traf6; the complex of Traf2 + Traf3
- the complex of Traf2 + Traf3 -> Map3k14
- Map3k14 -> Chuk (phosphorylation)
- Chuk -> Nfkb2 (phosphorylation)
- 138824460 [BIRC2_3] ubiquitinates Traf3
- Csnk2a2/Csnk2a1/Csnk2b phosphorylates Nfkbia
- Nfkbia -+- the complex of Nfkb1 + 138818806 [RELA]
- the complex of Nfkb1 + 138818806 [RELA] => Bcl2l1; Bcl2a1
- Nfkbia -+- the complex of Nfkb1 + 138818806 [RELA]
- the complex of Nfkb1 + 138818806 [RELA] => Plau; Bcl2l1
- Tnfsf11 -> Tnfrsf11a
- Tnfrsf11a --- the complex of Traf6 + Traf2
- the complex of Traf6 + Traf2 -> Map3k14; the complex of Tab1/Tab2/Tab3 + Map3k7
- the complex of Lta + Ltb -> Ltbr
- Ltbr --- the complex of Traf2 + Traf5; the complex of Traf2 + Traf3
- the complex of Traf2 + Traf5 -> Map3k14
- Map3k14 -> the complex of Tab1/Tab2/Tab3 + Map3k7
- the complex of Traf2 + Traf3 -> Map3k14
- Tnfsf14 -> Ltbr
- Eda2r --- the complex of Traf3 + Traf6
- the complex of Traf3 + Traf6 -> Map3k14
- the complex of Traf2 + Traf3 -> Map3k14; Btk
- Btk -> the complex of Ikbkg + Chuk + Ikbkb
- Nfkb2 => Ccl19; Ccl21; Cxcl12; Tnfsf13b; Icam1

## Genes
- Plcg1 (138805170): phosphatidylinositol phospholipase C, gamma-1 [K01116; EC 3.1.4.11]
- Plau (138825915): urokinase plasminogen activator [K01348; EC 3.4.21.73]
- Bcl2 (138831944): apoptosis regulator Bcl-2 [K02161]
- Bcl2a1 (138841854): hematopoietic Bcl-2-related protein A1 [K02162]
- Nfkb1 (138826947): nuclear factor NF-kappa-B p105 subunit [K02580]
- Ripk1 (138828486): receptor-interacting serine/threonine-protein kinase 1 [K02861; EC 2.7.11.1]
- Csnk2a2 (138806943): casein kinase II subunit alpha [K03097; EC 2.7.11.1]
- Csnk2a1 (138816839): casein kinase II subunit alpha [K03097; EC 2.7.11.1]
- Csnk2b (138828242): casein kinase II subunit beta [K03115]
- Tnf (138827774): (RefSeq) tumor necrosis factor [K03156]
- Ltb (138828251): (RefSeq) lymphotoxin-beta [K03157]
- Tnfrsf1a (138815608): (RefSeq) tumor necrosis factor receptor superfamily member 1A [K03158]
- Ltbr (138815611): (RefSeq) tumor necrosis factor receptor superfamily member 3 isoform X1 [K03159]
- Cd40 (138805238): (RefSeq) tumor necrosis factor receptor superfamily member 5 isoform X1 [K03160]
- Cd40lg (138839331): (RefSeq) CD40 ligand [K03161]
- 138815423: tumor necrosis factor receptor type 1-associated DEATH domain protein-like [K03171]
- Traf1 (138820826): TNF receptor-associated factor 1 [K03172]
- 138821396: TNF receptor-associated factor 1 [K03172]
- Traf2 (138822326): TNF receptor-associated factor 2 [K03173; EC 2.3.2.27]
- Traf3 (138810418): TNF receptor-associated factor 3 [K03174]
- Traf6 (138833973): TNF receptor-associated factor 6 [K03175; EC 2.3.2.27]
- Il1r1 (138804325): (RefSeq) interleukin-1 receptor type 1 isoform X1 [K04386]
- Cd14 (138837409): monocyte differentiation antigen CD14 [K04391]
- 138807585: growth arrest and DNA-damage-inducible protein [K04402]
- 138813927: growth arrest and DNA-damage-inducible protein [K04402]
- Gadd45a (138829456): growth arrest and DNA-damage-inducible protein [K04402]
- Gadd45g (138834585): growth arrest and DNA-damage-inducible protein [K04402]
- Tab1 (138811759): TAK1-binding protein 1 [K04403]
- Tab2 (138819290): TAK1-binding protein 2 [K04404]
- Map3k7 (138819394): mitogen-activated protein kinase kinase kinase 7 [K04427; EC 2.7.11.25]
- Map3k14 (138830953): mitogen-activated protein kinase kinase kinase 14 [K04466; EC 2.7.11.25]
- Chuk (138809011): inhibitor of nuclear factor kappa-B kinase subunit alpha [K04467; EC 2.7.11.10]
- Nfkb2 (138808427): nuclear factor of kappa light polypeptide gene enhancer in B-cells 2 [K04469]
- Il1b (138821217): (RefSeq) interleukin-1 beta [K04519]
- Bcl2l1 (138816860): (RefSeq) bcl-2-like protein 1 [K04570]
- Cflar (138809264): CASP8 and FADD-like apoptosis regulator [K04724]
- Xiap (138840082): E3 ubiquitin-protein ligase XIAP [K04725; EC 2.3.2.27]
- 138821335: serine-protein kinase ATM [K04728; EC 2.7.11.1]
- 138838810: serine-protein kinase ATM-like [K04728; EC 2.7.11.1]
- Myd88 (138841649): myeloid differentiation primary response protein MyD88 [K04729]
- Irak1 (138839972): interleukin-1 receptor-associated kinase 1 [K04730; EC 2.7.11.1]
- Irak4 (138839718): interleukin-1 receptor-associated kinase 4 [K04733; EC 2.7.11.1]
- Nfkbia (138830337): NF-kappa-B inhibitor alpha [K04734]
- 138818806: transcription factor p65 isoform X1 [K04735]
- Tnfrsf11a (138831807): (RefSeq) tumor necrosis factor receptor superfamily member 11A [K05147]
- Edar (138804188): (RefSeq) tumor necrosis factor receptor superfamily member EDAR [K05162]
- Eda2r (138839526): (RefSeq) tumor necrosis factor receptor superfamily member 27 [K05163]
- 138804065: lipopolysaccharide-binding protein-like [K05399]
- 138816357: lipopolysaccharide-binding protein-like [K05399]
- Ly96 (138839063): lymphocyte antigen 96 [K05400]
- 138826587: toll-interleukin 1 receptor (TIR) domain-containing adaptor protein [K05403]
- Tirap (138838876): toll-interleukin 1 receptor (TIR) domain-containing adaptor protein [K05403]
- Ticam2 (138833156): TRIF-related adaptor molecule [K05409]
- Lta (138827775): (RefSeq) lymphotoxin-alpha [K05468]
- Tnfsf11 (138830316): (RefSeq) tumor necrosis factor ligand superfamily member 11 [K05473]
- Tnfsf13b (138814301): (RefSeq) tumor necrosis factor ligand superfamily member 13B [K05476]
- Tnfsf14 (138817851): (RefSeq) tumor necrosis factor ligand superfamily member 14 [K05477]
- Eda (138840262): (RefSeq) ectodysplasin-A isoform X1 [K05480]
- 138821058: growth-regulated alpha protein-like [K05505]
- 138821074: permeability factor 2-like [K05505]
- Ccl19 (138816126): (RefSeq) C-C motif chemokine 19 [K05512]
- Ticam1 (138817549): toll-like receptor adapter molecule 1 [K05842]
- Lyn (138805735): tyrosine-protein kinase Lyn [K05854; EC 2.7.10.2]
- Syk (138834702): spleen tyrosine kinase [K05855; EC 2.7.10.2]
- Lck (138818076): lymphocyte cell-specific protein tyrosine kinase [K05856; EC 2.7.10.2]
- Icam1 (138813824): intercellular adhesion molecule 1 [K06490]
- 138804444: vascular cell adhesion molecule 1 [K06527]
- Vcam1 (138817337): vascular cell adhesion molecule 1 [K06527]
- Ikbkb (138823137): inhibitor of nuclear factor kappa-B kinase subunit beta [K07209; EC 2.7.11.10]
- Ikbkg (138839958): inhibitor of nuclear factor kappa-B kinase subunit gamma [K07210]
- Zap70 (138804288): tyrosine-protein kinase ZAP-70 [K07360; EC 2.7.10.2]
- 138807808: tyrosine-protein kinase ZAP-70 [K07360; EC 2.7.10.2]
- Card11 (138834762): caspase recruitment domain-containing protein 11 [K07367]
- Bcl10 (138817073): B-cell CLL/lymphoma 10 [K07368]
- Malt1 (138831960): mucosa-associated lymphoid tissue lymphoma translocation protein 1 [K07369; EC 3.4.22.-]
- Btk (138840184): Bruton agammaglobulinemia tyrosine kinase [K07370; EC 2.7.10.2]
- 138830110: B-cell linker protein [K07371]
- Cyld (138820234): ubiquitin carboxyl-terminal hydrolase CYLD [K08601; EC 3.4.19.12]
- Traf5 (138841077): TNF receptor-associated factor 5 [K09849]
- Cxcl8 (138820549): (RefSeq) interleukin-8 [K10030]
- Cxcl12 (138825990): (RefSeq) stromal cell-derived factor 1 isoform X1 [K10031]
- Pidd1 (138818713): leucine-rich repeats and death domain-containing protein [K10130]
- Tlr4 (138820739): toll-like receptor 4 [K10160]
- Ube2i (138825403): ubiquitin-conjugating enzyme E2 I [K10577]
- Trim25 (138807456): tripartite motif-containing protein 25 [K10652; EC 2.3.2.27]
- 138807487: tripartite motif-containing protein 25 [K10652; EC 2.3.2.27]
- Tnfaip3 (138819527): tumor necrosis factor, alpha-induced protein 3 [K11859; EC 3.4.19.12]
- Ptgs2 (138835734): prostaglandin-endoperoxide synthase 2 [K11987; EC 1.14.99.1]
- Rigi (138817789): ATP-dependent RNA helicase DDX58 [K12646; EC 5.6.2.6]
- Tab3 (138840420): TAK1-binding protein 3 [K12793]
- Ccl4 (138830359): (RefSeq) C-C motif chemokine 4 [K12964]
- 138824460: baculoviral IAP repeat-containing protein 2 isoform X1 [K16060]
- Ccl21 (138818194): (RefSeq) C-C motif chemokine 21 [K16062]
- Erc1 (138804526): ELKS/RAB6-interacting/CAST family member 1 [K16072]
- 138820395: ELKS/RAB6-interacting/CAST family member 1 [K16072]
- Prkcb (138815053): classical protein kinase C beta type [K19662; EC 2.7.11.13]
- Card10 (138811717): caspase recruitment domain-containing protein 10 [K20912]
- Card14 (138833227): caspase recruitment domain-containing protein 14 [K20913]
- Edaradd (138806211): ectodysplasin-A receptor-associated adapter protein [K23324]
- Parp1 (138827596): (RefSeq) poly [ADP-ribose] polymerase 1 [K24070; EC 2.4.2.30]
- 138812913: relA-associated inhibitor isoform X1 [K27356]
